Organism: Trichoderma virens Gv29-8. Proteins placed by automatic annotation (unreviewed entries).

Other members. Genes: TRIVIDRAFT_172396 (G9N344), TRIVIDRAFT_78222 (G9NDM8)

Pathway: selenocysteinyl-tRNA(Sec) biosynthesis (aminoacyl-trna biosynthesis) in Trichoderma virens Gv29-8.
